# LOC104230263 targets

Organism: Nicotiana sylvestris
Source: PlantRegMap

Genes with the motif in their promoter (1969):
LOC104209949 LOC104209991 LOC104209999 LOC104210013 LOC104210089 LOC104210117 LOC104210157 LOC104210216 LOC104210218 LOC104210231 LOC104210238 LOC104210239 LOC104210240 LOC104210304 LOC104210310 LOC104210331 LOC104210338 LOC104210339 LOC104210387 LOC104210390 LOC104210401 LOC104210406 LOC104210453 LOC104210460 LOC104210461
LOC104210472 LOC104210475 LOC104210499 LOC104210506 LOC104210508 LOC104210509 LOC104210513 LOC104210517 LOC104210528 LOC104210541 LOC104210570 LOC104210582 LOC104210605 LOC104210607 LOC104210622 LOC104210630 LOC104210632 LOC104210641 LOC104210673 LOC104210689 LOC104210714 LOC104210725 LOC104210748 LOC104210783 LOC104210788
LOC104210792 LOC104210809 LOC104210810 LOC104210820 LOC104210830 LOC104210846 LOC104210880 LOC104210883 LOC104210885 LOC104210896 LOC104211015 LOC104211045 LOC104211050 LOC104211067 LOC104211068 LOC104211088 LOC104211104 LOC104211118 LOC104211192 LOC104211227 LOC104211244 LOC104211347 LOC104211357 LOC104211441 LOC104211490
LOC104211523 LOC104211535 LOC104211536 LOC104211556 LOC104211566 LOC104211575 LOC104211607 LOC104211657 LOC104211658 LOC104211665 LOC104211671 LOC104211677 LOC104211684 LOC104211707 LOC104211716 LOC104211727 LOC104211781 LOC104211805 LOC104211840 LOC104211862 LOC104211878 LOC104211901 LOC104211913 LOC104211931 LOC104211992
LOC104211998 LOC104212021 LOC104212041 LOC104212124 LOC104212125 LOC104212133 LOC104212135 LOC104212156 LOC104212160 LOC104212196 LOC104212199 LOC104212256 LOC104212279 LOC104212281 LOC104212292 LOC104212320 LOC104212332 LOC104212339 LOC104212358 LOC104212362 LOC104212363 LOC104212396 LOC104212409 LOC104212456 LOC104212466
LOC104212469 LOC104212476 LOC104212518 LOC104212555 LOC104212568 LOC104212606 LOC104212635 LOC104212648 LOC104212664 LOC104212667 LOC104212707 LOC104212723 LOC104212724 LOC104212753 LOC104212796 LOC104212861 LOC104212862 LOC104212870 LOC104212887 LOC104212892 LOC104212920 LOC104212940 LOC104212944 LOC104212986 LOC104212988
LOC104213026 LOC104213041 LOC104213093 LOC104213095 LOC104213116 LOC104213136 LOC104213171 LOC104213178 LOC104213188 LOC104213201 LOC104213230 LOC104213232 LOC104213238 LOC104213260 LOC104213316 LOC104213327 LOC104213340 LOC104213356 LOC104213361 LOC104213375 LOC104213402 LOC104213426 LOC104213435 LOC104213466 LOC104213514
LOC104213519 LOC104213534 LOC104213537 LOC104213593 LOC104213594 LOC104213601 LOC104213605 LOC104213606 LOC104213621 LOC104213675 LOC104213682 LOC104213697 LOC104213738 LOC104213752 LOC104213814 LOC104213832 LOC104213850 LOC104213864 LOC104213870 LOC104213881 LOC104213898 LOC104213913 LOC104213950 LOC104213965 LOC104213967
LOC104213970 LOC104213990 LOC104214050 LOC104214084 LOC104214153 LOC104214162 LOC104214175 LOC104214188 LOC104214205 LOC104214216 LOC104214217 LOC104214264 LOC104214268 LOC104214299 LOC104214301 LOC104214313 LOC104214338 LOC104214367 LOC104214375 LOC104214410 LOC104214417 LOC104214424 LOC104214425 LOC104214480 LOC104214488
LOC104214509 LOC104214523 LOC104214544 LOC104214561 LOC104214564 LOC104214575 LOC104214587 LOC104214598 LOC104214605 LOC104214629 LOC104214648 LOC104214674 LOC104214689 LOC104214691 LOC104214706 LOC104214707 LOC104214735 LOC104214736 LOC104214749 LOC104214836 LOC104214842 LOC104214856 LOC104214905 LOC104214912 LOC104214931
LOC104214959 LOC104214993 LOC104215044 LOC104215048 LOC104215062 LOC104215063 LOC104215075 LOC104215102 LOC104215148 LOC104215169 LOC104215176 LOC104215179 LOC104215240 LOC104215244 LOC104215265 LOC104215271 LOC104215288 LOC104215308 LOC104215341 LOC104215375 LOC104215393 LOC104215409 LOC104215413 LOC104215440 LOC104215454
LOC104215482 LOC104215511 LOC104215522 LOC104215535 LOC104215548 LOC104215549 LOC104215553 LOC104215606 LOC104215614 LOC104215650 LOC104215651 LOC104215656 LOC104215658 LOC104215700 LOC104215710 LOC104215747 LOC104215778 LOC104215799 LOC104215858 LOC104215859 LOC104215871 LOC104215890 LOC104215901 LOC104215913 LOC104215939
LOC104215984 LOC104215998 LOC104216015 LOC104216019 LOC104216108 LOC104216125 LOC104216149 LOC104216171 LOC104216228 LOC104216240 LOC104216264 LOC104216271 LOC104216301 LOC104216312 LOC104216326 LOC104216330 LOC104216331 LOC104216354 LOC104216381 LOC104216421 LOC104216433 LOC104216561 LOC104216591 LOC104216612 LOC104216633
LOC104216650 LOC104216674 LOC104216680 LOC104216690 LOC104216727 LOC104216745 LOC104216764 LOC104216792 LOC104216865 LOC104216876 LOC104216878 LOC104216894 LOC104216924 LOC104216964 LOC104216966 LOC104216971 LOC104216997 LOC104216998 LOC104217001 LOC104217022 LOC104217030 LOC104217059 LOC104217065 LOC104217074 LOC104217094
LOC104217169 LOC104217201 LOC104217234 LOC104217251 LOC104217258 LOC104217270 LOC104217308 LOC104217322 LOC104217331 LOC104217364 LOC104217382 LOC104217385 LOC104217448 LOC104217462 LOC104217463 LOC104217492 LOC104217547 LOC104217557 LOC104217559 LOC104217582 LOC104217593 LOC104217599 LOC104217618 LOC104217638 LOC104217701
LOC104217717 LOC104217723 LOC104217730 LOC104217768 LOC104217781 LOC104217782 LOC104217793 LOC104217834 LOC104217835 LOC104217879 LOC104217910 LOC104217927 LOC104217955 LOC104217996 LOC104218011 LOC104218026 LOC104218029 LOC104218049 LOC104218065 LOC104218099 LOC104218104 LOC104218189 LOC104218208 LOC104218214 LOC104218231
LOC104218248 LOC104218249 LOC104218254 LOC104218293 LOC104218331 LOC104218354 LOC104218364 LOC104218397 LOC104218439 LOC104218455 LOC104218482 LOC104218489 LOC104218509 LOC104218543 LOC104218544 LOC104218592 LOC104218601 LOC104218603 LOC104218628 LOC104218638 LOC104218680 LOC104218686 LOC104218698 LOC104218724 LOC104218767
LOC104218823 LOC104218869 LOC104218898 LOC104218917 LOC104218956 LOC104218962 LOC104218979 LOC104218989 LOC104219007 LOC104219022 LOC104219023 LOC104219044 LOC104219064 LOC104219091 LOC104219099 LOC104219123 LOC104219129 LOC104219161 LOC104219200 LOC104219216 LOC104219228 LOC104219234 LOC104219256 LOC104219258 LOC104219259
LOC104219299 LOC104219300 LOC104219309 LOC104219351 LOC104219355 LOC104219378 LOC104219380 LOC104219381 LOC104219444 LOC104219498 LOC104219500 LOC104219513 LOC104219544 LOC104219589 LOC104219590 LOC104219602 LOC104219632 LOC104219672 LOC104219674 LOC104219683 LOC104219688 LOC104219693 LOC104219715 LOC104219733 LOC104219745
LOC104219785 LOC104219804 LOC104219812 LOC104219851 LOC104219882 LOC104219883 LOC104219899 LOC104219901 LOC104219904 LOC104219927 LOC104219945 LOC104219977 LOC104219982 LOC104220005 LOC104220007 LOC104220017 LOC104220081 LOC104220146 LOC104220182 LOC104220208 LOC104220219 LOC104220285 LOC104220291 LOC104220305 LOC104220362
LOC104220380 LOC104220384 LOC104220391 LOC104220400 LOC104220405 LOC104220432 LOC104220453 LOC104220469 LOC104220471 LOC104220485 LOC104220508 LOC104220553 LOC104220627 LOC104220632 LOC104220640 LOC104220650 LOC104220655 LOC104220661 LOC104220670 LOC104220712 LOC104220744 LOC104220747 LOC104220751 LOC104220760 LOC104220795
LOC104220817 LOC104220848 LOC104220859 LOC104220906 LOC104220938 LOC104220948 LOC104220974 LOC104220986 LOC104221003 LOC104221009 LOC104221013 LOC104221032 LOC104221043 LOC104221055 LOC104221078 LOC104221103 LOC104221111 LOC104221116 LOC104221119 LOC104221130 LOC104221133 LOC104221176 LOC104221200 LOC104221204 LOC104221215
LOC104221253 LOC104221261 LOC104221312 LOC104221358 LOC104221362 LOC104221366 LOC104221399 LOC104221442 LOC104221450 LOC104221501 LOC104221523 LOC104221615 LOC104221620 LOC104221624 LOC104221639 LOC104221683 LOC104221685 LOC104221688 LOC104221716 LOC104221721 LOC104221741 LOC104221743 LOC104221773 LOC104221791 LOC104221807
LOC104221815 LOC104221830 LOC104221841 LOC104221852 LOC104221853 LOC104221889 LOC104221892 LOC104221895 LOC104221901 LOC104221909 LOC104221911 LOC104221941 LOC104221942 LOC104221953 LOC104221964 LOC104221972 LOC104221974 LOC104221995 LOC104222015 LOC104222024 LOC104222052 LOC104222058 LOC104222093 LOC104222112 LOC104222119
LOC104222160 LOC104222164 LOC104222174 LOC104222181 LOC104222190 LOC104222191 LOC104222240 LOC104222267 LOC104222282 LOC104222301 LOC104222313 LOC104222321 LOC104222337 LOC104222388 LOC104222401 LOC104222403 LOC104222416 LOC104222424 LOC104222451 LOC104222461 LOC104222475 LOC104222478 LOC104222607 LOC104222638 LOC104222657
LOC104222685 LOC104222691 LOC104222710 LOC104222745 LOC104222755 LOC104222756 LOC104222767 LOC104222817 LOC104222819 LOC104222823 LOC104222851 LOC104222853 LOC104222868 LOC104222900 LOC104222901 LOC104222920 LOC104222948 LOC104222968 LOC104223006 LOC104223010 LOC104223031 LOC104223038 LOC104223054 LOC104223067 LOC104223073
LOC104223095 LOC104223100 LOC104223129 LOC104223148 LOC104223149 LOC104223161 LOC104223163 LOC104223176 LOC104223186 LOC104223195 LOC104223196 LOC104223225 LOC104223236 LOC104223275 LOC104223277 LOC104223316 LOC104223317 LOC104223334 LOC104223336 LOC104223404 LOC104223407 LOC104223440 LOC104223455 LOC104223458 LOC104223466
LOC104223491 LOC104223614 LOC104223634 LOC104223640 LOC104223645 LOC104223677 LOC104223743 LOC104223745 LOC104223776 LOC104223840 LOC104223844 LOC104223851 LOC104223897 LOC104223935 LOC104223979 LOC104223985 LOC104224077 LOC104224133 LOC104224135 LOC104224164 LOC104224196 LOC104224204 LOC104224205 LOC104224227 LOC104224247
LOC104224248 LOC104224251 LOC104224253 LOC104224326 LOC104224333 LOC104224375 LOC104224393 LOC104224489 LOC104224502 LOC104224512 LOC104224513 LOC104224514 LOC104224541 LOC104224550 LOC104224558 LOC104224581 LOC104224585 LOC104224647 LOC104224653 LOC104224766 LOC104224772 LOC104224777 LOC104224781 LOC104224802 LOC104224805
LOC104224827 LOC104224839 LOC104224857 LOC104224886 LOC104224904 LOC104224907 LOC104224914 LOC104224933 LOC104224934 LOC104224943 LOC104224975 LOC104225050 LOC104225068 LOC104225069 LOC104225118 LOC104225143 LOC104225184 LOC104225205 LOC104225208 LOC104225215 LOC104225221 LOC104225263 LOC104225292 LOC104225309 LOC104225340
LOC104225365 LOC104225366 LOC104225382 LOC104225415 LOC104225435 LOC104225479 LOC104225483 LOC104225499 LOC104225515 LOC104225538 LOC104225544 LOC104225546 LOC104225558 LOC104225573 LOC104225577 LOC104225591 LOC104225595 LOC104225617 LOC104225622 LOC104225633 LOC104225637 LOC104225644 LOC104225672 LOC104225679 LOC104225684
LOC104225688 LOC104225737 LOC104225755 LOC104225764 LOC104225783 LOC104225797 LOC104225804 LOC104225812 LOC104225832 LOC104225836 LOC104225855 LOC104225875 LOC104225877 LOC104225894 LOC104225918 LOC104225930 LOC104225944 LOC104225981 LOC104225991 LOC104226012 LOC104226029 LOC104226042 LOC104226047 LOC104226058 LOC104226085
LOC104226090 LOC104226099 LOC104226104 LOC104226106 LOC104226116 LOC104226123 LOC104226125 LOC104226138 LOC104226206 LOC104226211 LOC104226218 LOC104226221 LOC104226238 LOC104226246 LOC104226250 LOC104226384 LOC104226427 LOC104226436 LOC104226444 LOC104226475 LOC104226554 LOC104226556 LOC104226561 LOC104226572 LOC104226588
LOC104226594 LOC104226597 LOC104226611 LOC104226619 LOC104226629 LOC104226633 LOC104226658 LOC104226665 LOC104226670 LOC104226671 LOC104226676 LOC104226698 LOC104226708 LOC104226711 LOC104226721 LOC104226742 LOC104226817 LOC104226850 LOC104226856 LOC104226865 LOC104226887 LOC104226895 LOC104226914 LOC104226938 LOC104226940
LOC104226942 LOC104226947 LOC104226971 LOC104227028 LOC104227030 LOC104227041 LOC104227043 LOC104227082 LOC104227102 LOC104227113 LOC104227119 LOC104227147 LOC104227166 LOC104227193 LOC104227223 LOC104227249 LOC104227266 LOC104227270 LOC104227285 LOC104227295 LOC104227320 LOC104227325 LOC104227335 LOC104227345 LOC104227352
LOC104227358 LOC104227387 LOC104227399 LOC104227401 LOC104227411 LOC104227445 LOC104227458 LOC104227509 LOC104227511 LOC104227526 LOC104227538 LOC104227570 LOC104227575 LOC104227609 LOC104227657 LOC104227670 LOC104227783 LOC104227789 LOC104227811 LOC104227812 LOC104227823 LOC104227840 LOC104227848 LOC104227850 LOC104227857
LOC104227883 LOC104227900 LOC104227909 LOC104227940 LOC104227998 LOC104228007 LOC104228021 LOC104228036 LOC104228045 LOC104228052 LOC104228084 LOC104228096 LOC104228134 LOC104228154 LOC104228189 LOC104228211 LOC104228250 LOC104228260 LOC104228263 LOC104228273 LOC104228309 LOC104228354 LOC104228377 LOC104228379 LOC104228411
LOC104228438 LOC104228445 LOC104228489 LOC104228524 LOC104228525 LOC104228544 LOC104228555 LOC104228559 LOC104228611 LOC104228614 LOC104228617 LOC104228635 LOC104228687 LOC104228710 LOC104228715 LOC104228718 LOC104228752 LOC104228827 LOC104228840 LOC104228858 LOC104228861 LOC104228874 LOC104228886 LOC104228890 LOC104228919
LOC104228933 LOC104228990 LOC104229003 LOC104229037 LOC104229057 LOC104229075 LOC104229092 LOC104229099 LOC104229104 LOC104229109 LOC104229113 LOC104229156 LOC104229181 LOC104229194 LOC104229203 LOC104229204 LOC104229214 LOC104229228 LOC104229232 LOC104229237 LOC104229240 LOC104229241 LOC104229350 LOC104229356 LOC104229358
LOC104229395 LOC104229417 LOC104229425 LOC104229463 LOC104229489 LOC104229509 LOC104229528 LOC104229529 LOC104229530 LOC104229556 LOC104229558 LOC104229583 LOC104229618 LOC104229620 LOC104229665 LOC104229705 LOC104229720 LOC104229747 LOC104229820 LOC104229827 LOC104229847 LOC104229867 LOC104229881 LOC104229885 LOC104229888
LOC104229905 LOC104229907 LOC104229908 LOC104229916 LOC104229923 LOC104229970 LOC104229987 LOC104230048 LOC104230068 LOC104230083 LOC104230098 LOC104230153 LOC104230170 LOC104230229 LOC104230246 LOC104230285 LOC104230294 LOC104230296 LOC104230299 LOC104230300 LOC104230317 LOC104230339 LOC104230363 LOC104230377 LOC104230399
LOC104230404 LOC104230418 LOC104230430 LOC104230482 LOC104230503 LOC104230541 LOC104230554 LOC104230603 LOC104230672 LOC104230683 LOC104230703 LOC104230765 LOC104230775 LOC104230886 LOC104230907 LOC104230946 LOC104230963 LOC104230975 LOC104231004 LOC104231046 LOC104231056 LOC104231066 LOC104231071 LOC104231079 LOC104231088
LOC104231100 LOC104231170 LOC104231198 LOC104231202 LOC104231230 LOC104231239 LOC104231253 LOC104231261 LOC104231284 LOC104231310 LOC104231338 LOC104231339 LOC104231374 LOC104231402 LOC104231407 LOC104231428 LOC104231444 LOC104231486 LOC104231495 LOC104231505 LOC104231534 LOC104231541 LOC104231542 LOC104231576 LOC104231590
LOC104231629 LOC104231674 LOC104231685 LOC104231695 LOC104231762 LOC104231839 LOC104231840 LOC104231898 LOC104231902 LOC104231929 LOC104231932 LOC104231935 LOC104231941 LOC104231950 LOC104231970 LOC104231974 LOC104232015 LOC104232017 LOC104232052 LOC104232055 LOC104232072 LOC104232074 LOC104232083 LOC104232097 LOC104232103
LOC104232118 LOC104232141 LOC104232150 LOC104232228 LOC104232242 LOC104232245 LOC104232260 LOC104232264 LOC104232271 LOC104232292 LOC104232330 LOC104232435 LOC104232445 LOC104232454 LOC104232476 LOC104232492 LOC104232548 LOC104232558 LOC104232560 LOC104232562 LOC104232569 LOC104232576 LOC104232592 LOC104232638 LOC104232677
LOC104232692 LOC104232707 LOC104232713 LOC104232714 LOC104232740 LOC104232758 LOC104232772 LOC104232783 LOC104232785 LOC104232817 LOC104232851 LOC104232860 LOC104232896 LOC104232911 LOC104232939 LOC104232947 LOC104232990 LOC104233009 LOC104233015 LOC104233060 LOC104233073 LOC104233077 LOC104233080 LOC104233106 LOC104233159
LOC104233160 LOC104233164 LOC104233180 LOC104233205 LOC104233209 LOC104233233 LOC104233236 LOC104233242 LOC104233299 LOC104233337 LOC104233349 LOC104233383 LOC104233388 LOC104233422 LOC104233440 LOC104233448 LOC104233450 LOC104233492 LOC104233534 LOC104233536 LOC104233560 LOC104233570 LOC104233575 LOC104233602 LOC104233765
LOC104233814 LOC104233825 LOC104233884 LOC104233895 LOC104233944 LOC104233976 LOC104233987 LOC104233991 LOC104234036 LOC104234038 LOC104234087 LOC104234103 LOC104234114 LOC104234170 LOC104234176 LOC104234192 LOC104234199 LOC104234210 LOC104234238 LOC104234273 LOC104234317 LOC104234346 LOC104234361 LOC104234376 LOC104234391
LOC104234395 LOC104234413 LOC104234436 LOC104234461 LOC104234487 LOC104234498 LOC104234508 LOC104234526 LOC104234547 LOC104234557 LOC104234582 LOC104234606 LOC104234621 LOC104234642 LOC104234651 LOC104234665 LOC104234666 LOC104234668 LOC104234717 LOC104234769 LOC104234770 LOC104234795 LOC104234813 LOC104234851 LOC104234897
LOC104234898 LOC104234913 LOC104234916 LOC104234930 LOC104234944 LOC104234951 LOC104234959 LOC104234972 LOC104234973 LOC104234997 LOC104235033 LOC104235059 LOC104235155 LOC104235174 LOC104235189 LOC104235197 LOC104235212 LOC104235225 LOC104235239 LOC104235256 LOC104235265 LOC104235268 LOC104235288 LOC104235293 LOC104235304
LOC104235356 LOC104235357 LOC104235365 LOC104235371 LOC104235442 LOC104235452 LOC104235453 LOC104235469 LOC104235492 LOC104235549 LOC104235564 LOC104235584 LOC104235614 LOC104235617 LOC104235674 LOC104235683 LOC104235687 LOC104235691 LOC104235709 LOC104235711 LOC104235714 LOC104235715 LOC104235719 LOC104235727 LOC104235736
LOC104235747 LOC104235760 LOC104235832 LOC104235855 LOC104235862 LOC104235869 LOC104235911 LOC104235923 LOC104235956 LOC104235995 LOC104236008 LOC104236119 LOC104236131 LOC104236160 LOC104236179 LOC104236180 LOC104236181 LOC104236184 LOC104236214 LOC104236231 LOC104236238 LOC104236242 LOC104236258 LOC104236295 LOC104236317
LOC104236348 LOC104236368 LOC104236379 LOC104236397 LOC104236422 LOC104236486 LOC104236507 LOC104236530 LOC104236570 LOC104236593 LOC104236622 LOC104236673 LOC104236696 LOC104236718 LOC104236736 LOC104236738 LOC104236758 LOC104236759 LOC104236767 LOC104236776 LOC104236795 LOC104236818 LOC104236829 LOC104236831 LOC104236841
LOC104236868 LOC104236894 LOC104236906 LOC104236938 LOC104236946 LOC104236951 LOC104236976 LOC104236984 LOC104236993 LOC104237004 LOC104237005 LOC104237033 LOC104237078 LOC104237086 LOC104237107 LOC104237117 LOC104237206 LOC104237223 LOC104237232 LOC104237241 LOC104237287 LOC104237359 LOC104237367 LOC104237388 LOC104237412
LOC104237425 LOC104237440 LOC104237447 LOC104237472 LOC104237487 LOC104237510 LOC104237578 LOC104237587 LOC104237605 LOC104237629 LOC104237655 LOC104237666 LOC104237700 LOC104237721 LOC104237738 LOC104237740 LOC104237777 LOC104237863 LOC104237873 LOC104237914 LOC104237942 LOC104237945 LOC104237946 LOC104237947 LOC104237988
LOC104237990 LOC104238021 LOC104238065 LOC104238066 LOC104238079 LOC104238084 LOC104238123 LOC104238141 LOC104238164 LOC104238187 LOC104238210 LOC104238225 LOC104238227 LOC104238234 LOC104238241 LOC104238242 LOC104238267 LOC104238284 LOC104238312 LOC104238314 LOC104238317 LOC104238324 LOC104238376 LOC104238466 LOC104238469
LOC104238500 LOC104238537 LOC104238539 LOC104238541 LOC104238566 LOC104238590 LOC104238597 LOC104238636 LOC104238638 LOC104238652 LOC104238680 LOC104238712 LOC104238713 LOC104238742 LOC104238743 LOC104238771 LOC104238782 LOC104238795 LOC104238808 LOC104238832 LOC104238848 LOC104238855 LOC104238884 LOC104238900 LOC104238901
LOC104238902 LOC104238911 LOC104238916 LOC104238923 LOC104238977 LOC104239138 LOC104239144 LOC104239156 LOC104239167 LOC104239175 LOC104239214 LOC104239269 LOC104239288 LOC104239352 LOC104239357 LOC104239358 LOC104239418 LOC104239431 LOC104239456 LOC104239483 LOC104239491 LOC104239506 LOC104239507 LOC104239513 LOC104239524
LOC104239573 LOC104239596 LOC104239606 LOC104239660 LOC104239682 LOC104239690 LOC104239701 LOC104239733 LOC104239741 LOC104239777 LOC104239779 LOC104239790 LOC104239795 LOC104239799 LOC104239803 LOC104239804 LOC104239807 LOC104239814 LOC104239831 LOC104239837 LOC104239847 LOC104239849 LOC104239881 LOC104239953 LOC104239993
LOC104240018 LOC104240032 LOC104240033 LOC104240036 LOC104240039 LOC104240040 LOC104240106 LOC104240128 LOC104240131 LOC104240141 LOC104240205 LOC104240262 LOC104240273 LOC104240309 LOC104240339 LOC104240380 LOC104240389 LOC104240395 LOC104240410 LOC104240449 LOC104240464 LOC104240476 LOC104240547 LOC104240553 LOC104240563
LOC104240573 LOC104240609 LOC104240614 LOC104240628 LOC104240645 LOC104240680 LOC104240698 LOC104240704 LOC104240720 LOC104240734 LOC104240742 LOC104240744 LOC104240755 LOC104240817 LOC104240846 LOC104240848 LOC104240859 LOC104240881 LOC104240890 LOC104240899 LOC104240900 LOC104240939 LOC104240950 LOC104240977 LOC104240980
LOC104241022 LOC104241040 LOC104241078 LOC104241115 LOC104241134 LOC104241149 LOC104241182 LOC104241186 LOC104241209 LOC104241239 LOC104241290 LOC104241330 LOC104241373 LOC104241385 LOC104241386 LOC104241387 LOC104241391 LOC104241429 LOC104241461 LOC104241512 LOC104241519 LOC104241524 LOC104241533 LOC104241582 LOC104241590
LOC104241606 LOC104241638 LOC104241667 LOC104241668 LOC104241756 LOC104241810 LOC104241841 LOC104241860 LOC104241905 LOC104241915 LOC104241949 LOC104241968 LOC104242015 LOC104242028 LOC104242070 LOC104242098 LOC104242159 LOC104242206 LOC104242235 LOC104242268 LOC104242273 LOC104242290 LOC104242301 LOC104242302 LOC104242303
LOC104242321 LOC104242323 LOC104242345 LOC104242350 LOC104242356 LOC104242381 LOC104242412 LOC104242428 LOC104242434 LOC104242446 LOC104242484 LOC104242490 LOC104242531 LOC104242535 LOC104242541 LOC104242548 LOC104242551 LOC104242623 LOC104242664 LOC104242695 LOC104242725 LOC104242731 LOC104242743 LOC104242805 LOC104242822
LOC104242882 LOC104242905 LOC104242943 LOC104242970 LOC104243052 LOC104243112 LOC104243121 LOC104243178 LOC104243207 LOC104243214 LOC104243249 LOC104243253 LOC104243262 LOC104243275 LOC104243300 LOC104243302 LOC104243321 LOC104243347 LOC104243358 LOC104243373 LOC104243386 LOC104243412 LOC104243417 LOC104243423 LOC104243461
LOC104243465 LOC104243479 LOC104243480 LOC104243525 LOC104243527 LOC104243550 LOC104243576 LOC104243584 LOC104243589 LOC104243638 LOC104243689 LOC104243706 LOC104243733 LOC104243760 LOC104243780 LOC104243786 LOC104243787 LOC104243852 LOC104243859 LOC104243929 LOC104243941 LOC104243960 LOC104243998 LOC104244025 LOC104244090
LOC104244099 LOC104244145 LOC104244158 LOC104244164 LOC104244187 LOC104244216 LOC104244231 LOC104244236 LOC104244272 LOC104244294 LOC104244388 LOC104244390 LOC104244421 LOC104244465 LOC104244472 LOC104244482 LOC104244486 LOC104244564 LOC104244611 LOC104244612 LOC104244644 LOC104244645 LOC104244716 LOC104244728 LOC104244756
LOC104244773 LOC104244779 LOC104244789 LOC104244790 LOC104244802 LOC104244813 LOC104244830 LOC104244837 LOC104244872 LOC104244929 LOC104244998 LOC104245060 LOC104245097 LOC104245153 LOC104245176 LOC104245183 LOC104245191 LOC104245215 LOC104245229 LOC104245241 LOC104245257 LOC104245262 LOC104245264 LOC104245365 LOC104245416
LOC104245435 LOC104245452 LOC104245458 LOC104245460 LOC104245471 LOC104245472 LOC104245506 LOC104245540 LOC104245546 LOC104245561 LOC104245569 LOC104245625 LOC104245633 LOC104245644 LOC104245663 LOC104245664 LOC104245668 LOC104245684 LOC104245687 LOC104245692 LOC104245737 LOC104245797 LOC104245819 LOC104245847 LOC104245886
LOC104245911 LOC104245924 LOC104245969 LOC104246070 LOC104246107 LOC104246137 LOC104246145 LOC104246176 LOC104246181 LOC104246191 LOC104246192 LOC104246201 LOC104246250 LOC104246313 LOC104246319 LOC104246365 LOC104246381 LOC104246399 LOC104246453 LOC104246460 LOC104246514 LOC104246517 LOC104246520 LOC104246530 LOC104246571
LOC104246604 LOC104246609 LOC104246644 LOC104246652 LOC104246682 LOC104246683 LOC104246731 LOC104246743 LOC104246777 LOC104246783 LOC104246797 LOC104246801 LOC104246811 LOC104246816 LOC104246820 LOC104246830 LOC104246891 LOC104246892 LOC104246948 LOC104246949 LOC104246956 LOC104246961 LOC104246989 LOC104246993 LOC104247003
LOC104247017 LOC104247027 LOC104247039 LOC104247061 LOC104247109 LOC104247119 LOC104247145 LOC104247152 LOC104247153 LOC104247157 LOC104247210 LOC104247221 LOC104247260 LOC104247270 LOC104247289 LOC104247308 LOC104247321 LOC104247362 LOC104247372 LOC104247387 LOC104247400 LOC104247402 LOC104247416 LOC104247423 LOC104247425
LOC104247463 LOC104247464 LOC104247474 LOC104247485 LOC104247492 LOC104247518 LOC104247569 LOC104247577 LOC104247609 LOC104247613 LOC104247615 LOC104247667 LOC104247669 LOC104247670 LOC104247707 LOC104247714 LOC104247720 LOC104247723 LOC104247724 LOC104247732 LOC104247744 LOC104247747 LOC104247752 LOC104247760 LOC104247816
LOC104247852 LOC104247856 LOC104247885 LOC104247888 LOC104247889 LOC104247894 LOC104247899 LOC104247902 LOC104247950 LOC104247961 LOC104247976 LOC104248019 LOC104248022 LOC104248045 LOC104248057 LOC104248088 LOC104248120 LOC104248122 LOC104248135 LOC104248138 LOC104248139 LOC104248176 LOC104248215 LOC104248237 LOC104248258
LOC104248294 LOC104248301 LOC104248321 LOC104248330 LOC104248351 LOC104248396 LOC104248438 LOC104248475 LOC104248476 LOC104248497 LOC104248506 LOC104248515 LOC104248520 LOC104248542 LOC104248552 LOC104248577 LOC104248582 LOC104248641 LOC104248657 LOC104248696 LOC104248741 LOC104248801 LOC104248843 LOC104248858 LOC104248871
LOC104248897 LOC104248919 LOC104248942 LOC104248977 LOC104248983 LOC104249031 LOC104249042 LOC104249065 LOC104249084 LOC104249089 LOC104249105 LOC104249108 LOC104249168 LOC104249212 LOC104249223 LOC104249234 LOC104249277 LOC104249285 LOC104249290 LOC104249293 LOC104249344 LOC104249346 LOC104249353 LOC104249354 LOC104249364
LOC104249380 LOC104249407 LOC104249411 LOC104249472 LOC104249498 LOC104249560 LOC104249568 LOC104249571 LOC104249588 LOC104249600 LOC104249612 LOC104249634 LOC104249668 LOC104249680 LOC104249731 LOC104249736 LOC104249741 LOC104249785 LOC104249787 LOC104249792 LOC104249834 LOC104249862 LOC104249900 LOC104249911 LOC104249914
LOC104249918 LOC104249922 LOC104249959 LOC104249976 LOC104249985 LOC104249994 LOC104249995 LOC104250011 LOC104250013 LOC104250016 LOC104250021 LOC104250040 LOC104250081 LOC104250090 LOC104250102 LOC104250158 LOC104250192 LOC104250194 NisyCp085 NisyCp106 rrn16 rrn23 rrn4.5 TRNAA-AGC TRNAA-UGC
TRNAC-ACA TRNAE-UUC TRNAF-GAA TRNAG-GCC TRNAG-UCC TRNAI-AAU TRNAK-UUU TRNAL-CAA TRNAL-UAG TRNAM-CAU TRNAQ-UUG TRNAR-ACG TRNAR-CCU TRNAS-AGA TRNAS-GCU TRNAT-AGU TRNAV-AAC trnI trnR
